Ligand: NPB
Organism: Macaca mulatta

Receptors in cell-cell communication lists:
1. NPBWR1: listed by ConnectomeDB2025; inferred from the human pair; PMID 12118011, 12401809
2. NPBWR2: listed by ConnectomeDB2025; inferred from the human pair; PMID 12401809